Organism: Rattus norvegicus (translated from human by orthology)
Modification: phosphorylation
Evidence: text mining, prediction, high-throughput screens or automatic expansion of pathway diagrams; not curated as such by hand; the effect may be indirect

Proteins and sites reported downstream:
- Irs1: Ser302 [REACH, Sparser; PMID 22307032]
- Ppp1r1b: Thr34 [REACH; PMID 18991950]
- Ptk2: Tyr397 [REACH; PMID 19356123, 26529026]

Upstream protein: Cnr1
Protein name: Cannabinoid receptor 1